L-histidine biosynthesis in Brevundimonas variabilis

Class: Amino-acid biosynthesis. Proteins placed by automatic annotation (unreviewed entries).

Sub-pathway: L-histidine from 5-phospho-alpha-D-ribose 1-diphosphate
Step 1 of 9: ATP phosphoribosyltransferase (EC 2.4.2.17). Genes: hisG (GGR13_000523, A0A7W9CG89)
  1-(5-phospho-beta-D-ribosyl)-ATP + diphosphate = 5-phospho-alpha-D-ribose 1-diphosphate + ATP [RHEA:18473]
Step 3 of 9: phosphoribosyl-AMP cyclohydrolase (EC 3.5.4.19); phosphoribosyl-ATP diphosphatase (EC 3.6.1.31). Genes: hisI (GGR13_000530, A0A7W9FEW9)
  1-(5-phospho-beta-D-ribosyl)-5'-AMP + H2O = 1-(5-phospho-beta-D-ribosyl)-5-[(5-phospho-beta-D-ribosylamino)methylideneamino]imidazole-4-carboxamide [RHEA:20049]
  1-(5-phospho-beta-D-ribosyl)-ATP + H2O = 1-(5-phospho-beta-D-ribosyl)-5'-AMP + diphosphate + H(+) [RHEA:22828]
Step 4 of 9: 1-(5-phosphoribosyl)-5-[(5-phosphoribosylamino)methylideneamino]imidazole-4-carboxamide isomerase (EC 5.3.1.16). Genes: hisA (GGR13_000527, A0A7W9FD74)
  1-(5-phospho-beta-D-ribosyl)-5-[(5-phospho-beta-D-ribosylamino)methylideneamino]imidazole-4-carboxamide = 5-[(5-phospho-1-deoxy-D-ribulos-1-ylimino)methylamino]-1-(5-phospho-beta-D-ribosyl)imidazole-4-carboxamide [RHEA:15469]
Step 5 of 9: imidazole glycerol-phosphate synthase (EC 4.3.2.10). Genes: hisF (GGR13_000528, A0A7W9FD05)
  5-[(5-phospho-1-deoxy-D-ribulos-1-ylimino)methylamino]-1-(5-phospho-beta-D-ribosyl)imidazole-4-carboxamide + L-glutamine = D-erythro-1-(imidazol-4-yl)glycerol 3-phosphate + 5-amino-1-(5-phospho-beta-D-ribosyl)imidazole-4-carboxamide + L-glutamate + H(+) [RHEA:24793]
Step 5 of 9: imidazole glycerol-phosphate synthase (EC 4.3.2.10); glutaminase (EC 3.5.1.2). Genes: hisH (GGR13_000526, A0A7W9CFZ0)
  5-[(5-phospho-1-deoxy-D-ribulos-1-ylimino)methylamino]-1-(5-phospho-beta-D-ribosyl)imidazole-4-carboxamide + L-glutamine = D-erythro-1-(imidazol-4-yl)glycerol 3-phosphate + 5-amino-1-(5-phospho-beta-D-ribosyl)imidazole-4-carboxamide + L-glutamate + H(+) [RHEA:24793]
  L-glutamine + H2O = L-glutamate + NH4(+) [RHEA:15889]
Step 6 of 9: imidazoleglycerol-phosphate dehydratase (EC 4.2.1.19). Genes: hisB (GGR13_000525, A0A7W9CFY5)
  D-erythro-1-(imidazol-4-yl)glycerol 3-phosphate = 3-(imidazol-4-yl)-2-oxopropyl phosphate + H2O [RHEA:11040]
Step 7 of 9: histidinol-phosphate transaminase (EC 2.6.1.9). Genes: hisC (GGR13_000707, A0A7W9FDE4)
  L-histidinol phosphate + 2-oxoglutarate = 3-(imidazol-4-yl)-2-oxopropyl phosphate + L-glutamate [RHEA:23744]
